Organism: Streptococcus oralis subsp. dentisani. Proteins placed by automatic annotation (unreviewed entries).

Sub-pathway: NH(3) and pyruvate from L-alanine
Step 1 of 1: alanine dehydrogenase (EC 1.4.1.1). Genes: ald (CYK16_10370, A0A2I1UBM9)
  L-alanine + NAD(+) + H2O = pyruvate + NH4(+) + NADH + H(+) [RHEA:18405]

Pathway: L-alanine degradation via dehydrogenase pathway (amino-acid degradation) in Streptococcus oralis subsp. dentisani.
